A KEGG organism pathway
Organism: Mycobacterium kiyosense (Prokaryotes > Bacteria > Actinomycetota > Mycobacterium)
Genes are placed on KEGG's reference pathway by orthology. The organism may not use every step.
Only part of this genome's gene assignments is listed here.

Reactions
Formaldehyde => Formate. Formaldehyde + NAD+ + H2O <=> Formate + NADH + H+ (R00604, EC 1.2.1.46). Catalysed by glutathione-independent formaldehyde dehydrogenase: IWGMT90018_17640.
1,2-Dichloroethane => 2-Chloroethanol. 1,2-Dichloroethane + H2O <=> 2-Chloroethanol + Hydrochloric acid (R05284, EC 3.8.1.5). Catalysed by haloalkane dehalogenase: dhmA2 (IWGMT90018_23780), dhmA1 (IWGMT90018_28810), dhaA (IWGMT90018_40830).
Chloroacetaldehyde => Chloroacetic acid. Chloroacetaldehyde + NAD+ + H2O <=> Chloroacetic acid + NADH + H+ (R05286, EC 1.2.1.3). Catalysed by aldehyde dehydrogenase (NAD+): IWGMT90018_03720, IWGMT90018_04910, IWGMT90018_15920, IWGMT90018_41180, IWGMT90018_45320, IWGMT90018_45360, IWGMT90018_47090, IWGMT90018_48670, aldA (IWGMT90018_49400), IWGMT90018_54010, IWGMT90018_56050.
Chloroacetic acid => Glycolate. Chloroacetic acid + H2O <=> Glycolate + Hydrochloric acid (R05287, EC 3.8.1.2). Catalysed by 2-haloacid dehalogenase: IWGMT90018_18970.
trans-1,3-Dichloropropene => trans-3-Chloro-2-propene-1-ol. trans-1,3-Dichloropropene + H2O <=> trans-3-Chloro-2-propene-1-ol + Hydrochloric acid (R05367, EC 3.8.1.5). Catalysed by haloalkane dehalogenase: dhmA2, dhmA1, dhaA.
trans-3-Chloro-2-propene-1-ol => trans-3-Chloroallyl aldehyde. trans-3-Chloro-2-propene-1-ol + NAD+ <=> trans-3-Chloroallyl aldehyde + NADH + H+ (R05233, EC 1.1.1.1). Catalysed by S-(hydroxymethyl)glutathione dehydrogenase / alcohol dehydrogenase: IWGMT90018_56150; alcohol dehydrogenase, propanol-preferring: adhA (IWGMT90018_29940).
trans-3-Chloroallyl aldehyde => trans-3-Chloroacrylic acid. trans-3-Chloroallyl aldehyde + H2O <=> trans-3-Chloroacrylic acid + 2 H+ (R05237, EC 1.2.1.3). Catalysed by aldehyde dehydrogenase (NAD+): IWGMT90018_03720, IWGMT90018_04910, IWGMT90018_15920, IWGMT90018_41180, IWGMT90018_45320, IWGMT90018_45360, IWGMT90018_47090, IWGMT90018_48670, aldA, IWGMT90018_54010, IWGMT90018_56050.
cis-1,3-Dichloropropene => cis-3-Chloro-2-propene-1-ol. cis-1,3-Dichloropropene + H2O <=> cis-3-Chloro-2-propene-1-ol + Hydrochloric acid (R05368, EC 3.8.1.5). Catalysed by haloalkane dehalogenase: dhmA2, dhmA1, dhaA.
cis-3-Chloro-2-propene-1-ol => cis-3-Chloroallyl aldehyde. cis-3-Chloro-2-propene-1-ol + NAD+ <=> cis-3-Chloroallyl aldehyde + NADH + H+ (R05234, EC 1.1.1.1). Catalysed by S-(hydroxymethyl)glutathione dehydrogenase / alcohol dehydrogenase: IWGMT90018_56150; alcohol dehydrogenase, propanol-preferring: adhA.
cis-3-Chloroallyl aldehyde => cis-3-Chloroacrylic acid. cis-3-Chloroallyl aldehyde + H2O <=> cis-3-Chloroacrylic acid + 2 H+ (R05238, EC 1.2.1.3). Catalysed by aldehyde dehydrogenase (NAD+): IWGMT90018_03720, IWGMT90018_04910, IWGMT90018_15920, IWGMT90018_41180, IWGMT90018_45320, IWGMT90018_45360, IWGMT90018_47090, IWGMT90018_48670, aldA, IWGMT90018_54010, IWGMT90018_56050.

Name of this pathway: Chloroalkane and chloroalkene degradation - Mycobacterium kiyosense
KEGG pathway mky00625
Class: Metabolism > Xenobiotics biodegradation and metabolism
